Organism: Lotus japonicus
Source: MapMan bin assignment (MapMan store resource 543)

Component PYL/RCAR (10):
lotjagi1g1v0074000, lotjagi1g1v0171900, lotjagi1g1v0280600, lotjagi1g1v0445700, lotjagi2g1v0332400, lotjagi3g1v0198000, lotjagi3g1v0393800, lotjagi5g1v0040900, lotjagi6g1v0079900, lotjagi6g1v0322500

Regulatory phosphatase component (4):
lotjagi6g1v0228400, lotjagi4g1v0328500, lotjagi5g1v0048000, lotjagi1g1v0368800

MapMan bin: Phytohormone action > abscisic acid > perception and signalling > receptor activities > cytoplasm-localized receptor complex
Identifier: 11.1.2.1.1
Parent bin: Phytohormone action > abscisic acid > perception and signalling > receptor activities
Child terms with annotated genes: Phytohormone action > abscisic acid > perception and signalling > receptor activities > cytoplasm-localized receptor complex > receptor component PYL/RCAR (10); Phytohormone action > abscisic acid > perception and signalling > receptor activities > cytoplasm-localized receptor complex > regulatory phosphatase component (4)
